Organism: Imperialibacter roseus P4T, genome GCF_032999765.1 (Bacteroidota); 1 of 2 orthologous groups of one pathway present.

- AceB, Malate synthase (COG2225; EC 2.3.3.9): RT717_RS18780 (WP_317487923.1, 534 aa)
Not found in this genome: AceA (COG2224)

Pathway or system: TCA cycle, glyoxylate bypass.
